Polypeptide chain elongation in Fusarium austroafricanum

Class: Protein biosynthesis. Proteins placed by automatic annotation (unreviewed entries).

Member. Genes: F53441_2752 (A0A8H4KS75)
  ATP + H2O = ADP + phosphate + H(+) [RHEA:13065]
Other members. Genes: MEF1 (F53441_14326, A0A8H4JEA9)
